Novobiocin biosynthesis - Chitinophaga pollutisoli
KEGG pathway cpol00401
Organism: Chitinophaga pollutisoli (Prokaryotes > Bacteria > Bacteroidota > Chitinophaga)
Projected from a reference pathway through KEGG orthologs, so not all of it need apply to this organism.
Only part of this genome's gene assignments is listed here.
Class: Metabolism > Biosynthesis of other secondary metabolites

[Reactions]
L-Tyrosine <=> 3-(4-Hydroxyphenyl)pyruvate. L-Tyrosine + 2-Oxoglutarate <=> 3-(4-Hydroxyphenyl)pyruvate + L-Glutamate (R00734, EC 2.6.1.1, 2.6.1.9). Catalysed by aspartate aminotransferase: WJU16_13180, WJU16_21300; histidinol-phosphate aminotransferase: hisC (WJU16_19215).
